A KEGG organism pathway
Organism: Mycobacteroides saopaulense (Prokaryotes > Bacteria > Actinomycetota > Mycobacteroides)
Projected from a reference pathway through KEGG orthologs, so not all of it need apply to this organism.

Reaction sequence 1 (genes listed for only part of it)
Step 1: Chorismate <=> Isochorismate (R01717, EC 5.4.4.2). Catalysed by isochorismate synthase: MYCSP_16365.
Step 2: Isochorismate => 2-Succinyl-5-enolpyruvyl-6-hydroxy-3-cyclohexene-1-carboxylate. Isochorismate + 2-Oxoglutarate <=> 2-Succinyl-5-enolpyruvyl-6-hydroxy-3-cyclohexene-1-carboxylate + CO2 (R08165, EC 2.2.1.9). Catalysed by 2-succinyl-5-enolpyruvyl-6-hydroxy-3-cyclohexene-1-carboxylate synthase: MYCSP_18265.
Step 3: 2-Succinyl-5-enolpyruvyl-6-hydroxy-3-cyclohexene-1-carboxylate => (1R,6R)-6-Hydroxy-2-succinylcyclohexa-2,4-diene-1-carboxylate. Reaction R08166. No gene is listed for this step.
Step 4: (1R,6R)-6-Hydroxy-2-succinylcyclohexa-2,4-diene-1-carboxylate => 2-Succinylbenzoate. 2-Succinylbenzoate + H2O <=> (1R,6R)-6-Hydroxy-2-succinylcyclohexa-2,4-diene-1-carboxylate (R04031, EC 4.2.1.113). Catalysed by o-succinylbenzoate synthase: MYCSP_18275.
Step 5: 2-Succinylbenzoate => 2-Succinylbenzoyl-CoA. ATP + 2-Succinylbenzoate + CoA <=> AMP + Diphosphate + 2-Succinylbenzoyl-CoA (R04030, EC 6.2.1.26). Catalysed by o-succinylbenzoate---CoA ligase: MYCSP_18365.
Step 6: 2-Succinylbenzoyl-CoA <=> 1,4-Dihydroxy-2-naphthoyl-CoA. 2-Succinylbenzoyl-CoA <=> 1,4-Dihydroxy-2-naphthoyl-CoA + H2O (R07263, EC 4.1.3.36). Catalysed by naphthoate synthase: MYCSP_18320.
Step 7: 1,4-Dihydroxy-2-naphthoyl-CoA => 1,4-Dihydroxy-2-naphthoate. 1,4-Dihydroxy-2-naphthoyl-CoA + H2O <=> 1,4-Dihydroxy-2-naphthoate + CoA (R07262, EC 3.1.2.28). Catalysed by 1,4-dihydroxy-2-naphthoyl-CoA hydrolase: MYCSP_10895.
Step 8: 1,4-Dihydroxy-2-naphthoate + all-trans-Polyprenyl diphosphate => Demethylmenaquinol. all-trans-Polyprenyl diphosphate + 1,4-Dihydroxy-2-naphthoate <=> Demethylmenaquinol + Diphosphate + CO2 (R10757, EC 2.5.1.74). Catalysed by 1,4-dihydroxy-2-naphthoate polyprenyltransferase: MYCSP_18395.
Step 9: Demethylmenaquinol => Menaquinol. Demethylmenaquinol + S-Adenosyl-L-methionine <=> Menaquinol + S-Adenosyl-L-homocysteine (R09736, EC 2.1.1.163). Catalysed by demethylmenaquinone methyltransferase / 2-methoxy-6-polyprenyl-1,4-benzoquinol methylase: MYCSP_18250.

Further reactions
2-Methoxy-6-all-trans-polyprenyl-1,4-benzoquinol => 5-Methoxy-2-methyl-3-(all-trans-polyprenyl)benzene-1,4-diol. S-Adenosyl-L-methionine + 2-Methoxy-6-all-trans-polyprenyl-1,4-benzoquinol <=> S-Adenosyl-L-homocysteine + 5-Methoxy-2-methyl-3-(all-trans-polyprenyl)benzene-1,4-diol (R09737, EC 2.1.1.201). Catalysed by demethylmenaquinone methyltransferase / 2-methoxy-6-polyprenyl-1,4-benzoquinol methylase: MYCSP_18250.
2-Polyprenyl-6-methoxy-1,4-benzoquinone + S-Adenosyl-L-methionine <=> 2-Polyprenyl-3-methyl-6-methoxy-1,4-benzoquinone + S-Adenosyl-L-homocysteine (R08774). Catalysed by demethylmenaquinone methyltransferase / 2-methoxy-6-polyprenyl-1,4-benzoquinol methylase: MYCSP_18250.

Compounds on the reference map, across all species
L-Tyrosine; 4-Hydroxybenzoate; p-Coumaroyl-CoA; Chorismate; Geranyl diphosphate; Geranylgeranyl diphosphate; Ubiquinol; Ubiquinone; trans-Cinnamate; Homogentisate; 4-Coumarate; Menaquinone; Isochorismate; 3-(4-Hydroxyphenyl)pyruvate; Phylloquinone; alpha-Tocopherol; gamma-Tocopherol; 2-Succinylbenzoate; 4-Hydroxybenzoyl-CoA; 2-Succinylbenzoyl-CoA; Phylloquinol; 1,4-Dihydroxy-2-naphthoate; (R)-3-(4-Hydroxyphenyl)lactate; 4-(beta-D-Glucosyloxy)benzoate; all-trans-Nonaprenyl diphosphate; Phytyl diphosphate; 2-Polyprenylphenol; (1R,6R)-6-Hydroxy-2-succinylcyclohexa-2,4-diene-1-carboxylate; Menaquinol; all-trans-Polyprenyl diphosphate; 4-Hydroxy-3-polyprenylbenzoate; Vitamin K1 epoxide; Spirodilactone; Geranylhydroquinone; 2-Phytyl-1,4-naphthoquinone; delta-Tocopherol; beta-Tocopherol; alpha-Tocotrienol; beta-Tocotrienol; gamma-Tocotrienol; delta-Tocotrienol; 1,4-Dihydroxy-2-naphthoyl-CoA; 2-Methyl-6-phytylquinol; 2,3-Dimethyl-5-phytylquinol; 2-Succinyl-5-enolpyruvyl-6-hydroxy-3-cyclohexene-1-carboxylate; Plastoquinol-9; Futalosine; Dehypoxanthine futalosine; Cyclic dehypoxanthine futalosine; 1,4-Dihydroxy-6-naphthoate; Shikonin; 2-Polyprenyl-6-hydroxyphenol; 2-Polyprenyl-6-methoxyphenol; 3,4-Dihydroxy-5-polyprenylbenzoate; 3-Methoxy-4-hydroxy-5-polyprenylbenzoate; 2-Polyprenyl-3-methyl-6-methoxy-1,4-benzoquinone; 2-Polyprenyl-3-methyl-5-hydroxy-6-methoxy-1,4-benzoquinone; 2-Methyl-6-solanyl-1,4-benzoquinol; Geranyl-hydroxybenzoate; 3''-Hydroxy-geranylhydroquinone; Deoxyshikonin; Dihydroechinofuran; Dihydroshikonofuran; Demethylmenaquinol; 2-Methoxy-6-all-trans-polyprenyl-1,4-benzoquinol; 5-Methoxy-2-methyl-3-(all-trans-polyprenyl)benzene-1,4-diol; 2,3-Epoxymenaquinone; 6-Geranylgeranyl-2-methylbenzene-1,4-diol; 6-Geranylgeranyl-2,3-dimethylbenzene-1,4-diol; 3-[(1-Carboxyvinyl)oxy]benzoate; 6-Amino-6-deoxyfutalosine; Demethylphylloquinol; 3-Demethylubiquinol; 2-Carboxy-1,4-naphthoquinone

The pathway described above: Ubiquinone and other terpenoid-quinone biosynthesis - Mycobacteroides saopaulense
KEGG pathway msao00130
Class: Metabolism > Metabolism of cofactors and vitamins

Ubiquinone (UQ), also called coenzyme Q, and plastoquinone (PQ) are electron carriers in oxidative phosphorylation and photosynthesis, respectively. The quinoid nucleus of ubiquinone is derived from the shikimate pathway; 4-hydroxybenzoate is directly formed from chorismate in bacteria, while it can be formed from either chorismate or tyrosine in yeast. The following biosynthesis of terpenoid moiety involves reactions of prenylation, decarboxylation, and three hydroxylations alternating with three methylations. The order of these reactions are somewhat different between bacteria and yeast. Phylloquinone (vitamin K1), menaquinone (vitamin K2), and tocopherol (vitamin E) are fat-soluble vitamins. Phylloquinone is a compound present in all photosynthetic plants serving as a cofactor for photosystem I-mediated electron transport. Menaquinone is an obligatory component of the electron-transfer pathway in bacteria.

Related pathways
Oxidative phosphorylation; Phenylalanine, tyrosine and tryptophan biosynthesis; Terpenoid backbone biosynthesis
